A KEGG organism pathway
Organism: Candidatus Endomicrobiellum trichonymphae Rs-D17 genomovar Ri2008 (Prokaryotes > Bacteria > Elusimicrobiota > Endomicrobiellum)
Derived from the reference map by orthology, which does not show that the pathway is active here.
Only part of this genome's gene assignments is listed here.

## Genes
- TGRD_028: exodeoxyribonuclease III [K01142; EC 3.1.11.2]
- TGRD_417: DNA ligase NAD+ [K01972; EC 6.5.1.2]
- TGRD_421: DNA ligase (NAD+) [K01972; EC 6.5.1.2]
- TGRD_657: endonuclease III [K10773; EC 3.2.2.-, 4.2.99.18]
- TGRD_667: endonuclease III [K10773; EC 3.2.2.-, 4.2.99.18]
- TGRD_550: adenosylmethionine-8-amino-7-oxononanoate aminotransferase [K21929; EC 3.2.2.27]

The pathway described above: Base excision repair - Candidatus Endomicrobiellum trichonymphae Rs-D17 genomovar Ri2008
KEGG pathway rsd03410
Class: Genetic Information Processing > Replication and repair
